One subsystem of Path2Models BMID000000140658, a genome-scale metabolic model of Plasmodium vivax (strain Salvador I): 4 reactions and 4 genes.
The model assigns no subsystems; reactions are grouped by the KEGG pathway of their KEGG reaction, so a group may be only a fragment of its pathway. Arrows are two-way because the pipeline did not curate directions.

- L-cysteine zwitterion + [Enzyme]-cysteine <-> L-alanine zwitterion + [Enzyme]-S-sulfanylcysteine in the intracellular. L-cysteine:[ThiI] sulfurtransferase (EC 2.8.1.7), encoded by PVX_081665. KEGG R07460.
- H(+) + ADP + 4-methyl-5-(2-phosphonatooxyethyl)thiazole(2-) <-> ATP + 5-(2-hydroxyethyl)-4-methylthiazole in the intracellular. ATP:4-methyl-5-(2-hydroxyethyl)-thiazole 2-phosphotransferase (EC 2.7.1.50), encoded by PVX_100930. KEGG R04448.
- H(+) + 2-Methyl-4-amino-5-hydroxymethylpyrimidine diphosphate + 4-methyl-5-(2-phosphonatooxyethyl)thiazole(2-) <-> diphosphate(3-) + thiamine(1+) monophosphate(2-) in the intracellular. 2-methyl-4-amino-5-hydroxymethylpyrimidine-diphosphate:4-methyl-5-(2-phosphoethyl)-thiazole 2-methyl-4-aminopyridine-5-methenyltransferase (EC 2.5.1.3), encoded by PVX_113835. KEGG R03223.
- H(+) + pyruvate + D-glyceraldehyde 3-phosphate <-> CO(2) + 1-deoxy-D-xylulose 5-phosphate(2-) in the intracellular. 1-Deoxy-D-xylulose-5-phosphate pyruvate-lyase (carboxylating) (EC 2.2.1.7), encoded by PVX_082790. KEGG R05636.

Subsystem: Thiamine metabolism